Purine salvage in Aeoliella mucimassa Pan181

Genome GCF_007748035.1 (Planctomycetota); 2 of 5 orthologous groups present.

- XapA, Purine nucleoside phosphorylase (COG0005; EC 2.4.2.1): Pan181_RS05440 (WP_145245869.1, 275 aa), Pan181_RS05445 (WP_231943752.1, 283 aa)
- HptA, Hypoxanthine-guanine phosphoribosyltransferase (COG0634; EC 2.4.2.8): Pan181_RS08865 (WP_145246483.1, 184 aa)
Not found in this genome: DeoD (COG0813), Apt (COG0503), Hpt1 (COG2236)
